One subsystem of EMBL GEMs Shewanella baltica OS678, a genome-scale metabolic model of Shewanella baltica OS678: 42 reactions and 38 genes.
The model file names no subsystems; reactions are grouped by the subsystem or pathway that their identifiers have in BiGG, VMH, KEGG or MetaCyc, so a group may be only a fragment of its pathway.

1. Arsenate reductase, EC 1.20.4.1
   Arsenate + 2 Reduced glutathione => Arsenite + Oxidized glutathione + H2O  (cytosol)
   Genes: arsC [WP_006086336_1]

2. Calcium (Ca+2) transport out via proton antiport (periplasm)
   Calcium [cytosol] + H+ [periplasm] => H+ [cytosol] + Calcium [periplasm]
   Genes: SBAL678_RS28445 [WP_006085897_1]

3. Calcium / sodium antiporter (1:1)
   Calcium [cytosol] + Sodium [periplasm] <=> Sodium [cytosol] + Calcium [periplasm]
   Genes: SBAL678_RS25185 [WP_006079835_1]

4. Chloride transport out via proton antiport (2:1) (periplasm)
   H+ [cytosol] + 2 Chloride [periplasm] => 2 Chloride [cytosol] + H+ [periplasm]

5. Copper transport in via permease (no H+)
   Cu2+ [periplasm] => Cu2+ [cytosol]

6. Cyanide sulfurtransferase (periplasmic), EC 2.8.1.1
   Hydrogen cyanide + Thiosulfate => H+ + Sulfite + Thiocyanate  (periplasm)
   Genes: WP_086012294.1

7. Iron (III) transport via ABC system (periplasm to cytoplasm), EC 3.6.3.30
   ATP [cytosol] + H2O [cytosol] + Fe3+ [periplasm] => ADP [cytosol] + Fe3+ [cytosol] + H+ [cytosol] + Phosphate [cytosol]
   Genes: SBAL678_RS42710 [WP_006084145_1] and SBAL678_RS42715 [WP_006084146_1] and SBAL678_RS42720 [WP_006084147_1]

8. Fe-enterobactin transport via ABC system (periplasm), EC 3.6.3.34
   ATP [cytosol] + H2O [cytosol] + Fe-enterobactin [periplasm] => ADP [cytosol] + Fe-enterobactin [cytosol] + H+ [cytosol] + Phosphate [cytosol]

9. Fe-enterobactin reduction (Fe(III)-unloading)
   2 Fe-enterobactin + Reduced FMN => 2 Enterochelin + 2 Fe2+ + FMN + 2 H+  (cytosol)

10. Iron (Fe+2) transport out via proton antiport (periplasm)
   Fe2+ [cytosol] + H+ [periplasm] => H+ [cytosol] + Fe2+ [periplasm]
   Genes: fieF [WP_006086520_1]

11. Iron (II) transport via ABC system (periplasm)
   ATP [cytosol] + H2O [cytosol] + Fe2+ [periplasm] => ADP [cytosol] + Fe2+ [cytosol] + H+ [cytosol] + Phosphate [cytosol]
   Genes: feoB [WP_012196863_1]

12. Fe-enterobactin reduction (Fe(III)-unloading)
   2 Fe-enterobactin + Reduced riboflavin => 2 Enterochelin + 2 Fe2+ + 2 H+ + Riboflavin  (cytosol)

13. Enterochelin transport (secretion periplasm)
   Enterochelin [periplasm] + H+ [periplasm] => H+ [cytosol] + Enterochelin [extracellular space]
   Genes: SBAL678_RS44160 [WP_006084411_1] or tolC [WP_006086047_1]

14. Mercury (Hg+2) transport out via proton antiport (periplasm)
   Hg2+ [cytosol] + H+ [periplasm] => H+ [cytosol] + Hg2+ [periplasm]
   Genes: fieF [WP_006086520_1]

15. Magnesium (+2) transport in via diffusion
   Magnesium [periplasm] => Magnesium [cytosol]
   Genes: corA [WP_006081968_1]

16. Magnesium (Mg+2) ABC transporter (ubtake, periplasm), EC 3.6.3.2
   ATP [cytosol] + H2O [cytosol] + Magnesium [periplasm] => ADP [cytosol] + H+ [cytosol] + Magnesium [cytosol] + Phosphate [cytosol]
   Genes: mgtE [WP_006083901_1]

17. Manganese (Mn+2) transport out via proton antiport (periplasm)
   Mn2+ [cytosol] + H+ [periplasm] => H+ [cytosol] + Mn2+ [periplasm]
   Genes: fieF [WP_006086520_1] or dmeF [WP_014358000_1]

18. Molybdate transport via ABC system (periplasm), EC 3.6.3.29
   ATP [cytosol] + H2O [cytosol] + Molybdate [periplasm] => ADP [cytosol] + H+ [cytosol] + Molybdate [cytosol] + Phosphate [cytosol]
   Genes: (cysT [WP_006080563_1] and SBAL678_RS28950 [WP_006085800_1] and cysW [WP_012196759_1]) or (modB [WP_006086033_1] and modC [WP_006086034_1] and modA [WP_012196703_1]) or (cysT [WP_006080563_1] and cysP [WP_006085798_1] and SBAL678_RS28950 [WP_006085800_1] and cysW [WP_012196759_1])

19. Nitrious oxide transport (diffusion)
   Nitrous oxide [periplasm] <=> Nitrous oxide [cytosol]
   Genes: none (spontaneous)

20. Sodium proton antiporter (H:NA is 1.5) (periplasm)
   2 Sodium [cytosol] + 3 H+ [periplasm] => 3 H+ [cytosol] + 2 Sodium [periplasm]
   Genes: nhaB [WP_006081283_1]

21. Sodium proton antiporter (H:NA is 2) (periplasm)
   Sodium [cytosol] + 2 H+ [periplasm] => 2 H+ [cytosol] + Sodium [periplasm]
   Genes: nhaA [WP_006085063_1]

22. Sodium transport out via proton antiport (cytoplasm to periplasm)
   Sodium [cytosol] + H+ [periplasm] => H+ [cytosol] + Sodium [periplasm]
   Genes: SBAL678_RS35825 [WP_006081844_1] or SBAL678_RS29970 [WP_006085078_1] or SBAL678_RS28445 [WP_006085897_1] or SBAL678_RS33680 [WP_006087274_1]

23. Ammonia reversible transport (periplasm)
   Ammonium [periplasm] <=> Ammonium [cytosol]
   Genes: SBAL678_RS42275 [WP_006084071_1] (can also be spontaneous)

24. NO transport (diffusion)
   Nitric oxide [periplasm] <=> Nitric oxide [cytosol]
   Genes: none (spontaneous)

25. O2 transport via diffusion (periplasm)
   O2 [periplasm] <=> O2 [cytosol]
   Genes: none (spontaneous)

26. Phosphate reversible transport via symport (periplasm)
   H+ [periplasm] + Phosphate [periplasm] <=> H+ [cytosol] + Phosphate [cytosol]
   Genes: SBAL678_RS41650 [WP_012197606_1]

27. Phosphate transport via ABC system (uptake, periplasm), EC 3.6.3.27
   ATP [cytosol] + H2O [cytosol] + Phosphate [periplasm] => ADP [cytosol] + H+ [cytosol] + 2 Phosphate [cytosol]
   Genes: SBAL678_RS30520 [WP_006080906_1] and pstA [WP_006081066_1] and pstB [WP_006081067_1] and SBAL678_RS31335 [WP_006085315_1]

28. Salmochelin S4 Fe III transport via ABC system periplasm
   ATP [cytosol] + H2O [cytosol] + Salmochelin-S4-Fe-III [periplasm] => ADP [cytosol] + H+ [cytosol] + Phosphate [cytosol] + Salmochelin-S4-Fe-III [cytosol]

29. Salmochelin S4 Fe III reduction Fe III unloading
   Reduced riboflavin + 2 Salmochelin-S4-Fe-III => 2 Fe2+ + 2 H+ + Riboflavin + 2 Salmochelin-S4  (cytosol)

30. Salmochelin S4 transport secretion periplasm
   H+ [periplasm] + Salmochelin-S4 [periplasm] => H+ [cytosol] + Salmochelin-S4 [extracellular space]

31. Sulfate transport in via proton symport (periplasm to cytoplasm)
   H+ [periplasm] + Sulfate [periplasm] => H+ [cytosol] + Sulfate [cytosol]
   Genes: dauA [WP_006084962_1]

32. Sulfate transport via ABC system (periplasm), EC 3.6.3.25
   ATP [cytosol] + H2O [cytosol] + Sulfate [periplasm] => ADP [cytosol] + H+ [cytosol] + Phosphate [cytosol] + Sulfate [cytosol]
   Genes: (cysT [WP_006080563_1] and SBAL678_RS28950 [WP_006085800_1] and cysW [WP_012196759_1]) or (modB [WP_006086033_1] and modC [WP_006086034_1] and modA [WP_012196703_1]) or (cysT [WP_006080563_1] and cysP [WP_006085798_1] and SBAL678_RS28950 [WP_006085800_1] and cysW [WP_012196759_1])

33. Thiosulfate transport via ABC system (periplasm), EC 3.6.3.25
   ATP [cytosol] + H2O [cytosol] + Thiosulfate [periplasm] => ADP [cytosol] + H+ [cytosol] + Phosphate [cytosol] + Thiosulfate [cytosol]
   Genes: (cysT [WP_006080563_1] and SBAL678_RS28950 [WP_006085800_1] and cysW [WP_012196759_1]) or (cysT [WP_006080563_1] and cysP [WP_006085798_1] and SBAL678_RS28950 [WP_006085800_1] and cysW [WP_012196759_1])

34. Zinc (Zn+2) transport out via proton antiport (periplasm)
   Zinc [cytosol] + H+ [periplasm] => H+ [cytosol] + Zinc [periplasm]
   Genes: fieF [WP_006086520_1] or dmeF [WP_014358000_1]

35. Cadmium (Cd+2) transport out via proton antiport (periplasm)
   Cadmium [cytosol] + H+ [periplasm] => H+ [cytosol] + Cadmium [periplasm]
   Genes: fieF [WP_006086520_1] or dmeF [WP_014358000_1]

36. Cadmium (+2) transport in via permease (no H+)
   Cadmium [periplasm] => Cadmium [cytosol]

37. Cobalt (Co+2) transport out via proton antiport (periplasm)
   Co2+ [cytosol] + H+ [periplasm] => H+ [cytosol] + Co2+ [periplasm]
   Genes: fieF [WP_006086520_1] or dmeF [WP_014358000_1]

38. Cobalt transport in via permease (no H+)
   Co2+ [periplasm] => Co2+ [cytosol]
   Genes: corA [WP_006081968_1]

39. Potassium transport in via proton symport (periplasm)
   H+ [periplasm] + Potassium [periplasm] => H+ [cytosol] + Potassium [cytosol]
   Genes: trkA [WP_006083799_1] or (SBAL678_RS31695 [WP_006081132_1] and trkA [WP_006083799_1]) or (trkA [WP_006083799_1] and SBAL678_RS23435 [WP_006083804_1]) or (SBAL678_RS31695 [WP_006081132_1] and trkA [WP_006083799_1] and SBAL678_RS23435 [WP_006083804_1])

40. Potassium transport out via proton antiport (periplasm)
   Potassium [cytosol] + H+ [periplasm] => H+ [cytosol] + Potassium [periplasm]
   Genes: SBAL678_RS35825 [WP_006081844_1] or SBAL678_RS30200 [WP_006085115_1] or SBAL678_RS31000 [WP_006085259_1] or SBAL678_RS28445 [WP_006085897_1]

41. Nickle (Ni+2) transport out via proton antiport (periplasm)
   Nickel [cytosol] + H+ [periplasm] => H+ [cytosol] + Nickel [periplasm]
   Genes: fieF [WP_006086520_1] or dmeF [WP_014358000_1]

42. Nickel (+2) transport in via permease (no H+)
   Nickel [periplasm] => Nickel [cytosol]
   Genes: corA [WP_006081968_1]

Genes: arsC, SBAL678_RS28445, SBAL678_RS25185, fieF, dmeF, corA, WP_086012294.1, feoB, SBAL678_RS42710, SBAL678_RS42715, SBAL678_RS42720, SBAL678_RS44160, tolC, trkA, SBAL678_RS31695, SBAL678_RS23435, SBAL678_RS35825, SBAL678_RS30200, SBAL678_RS31000, mgtE, cysT, SBAL678_RS28950, cysW, modB, modC, modA, cysP, nhaB, nhaA, SBAL678_RS29970, SBAL678_RS33680, SBAL678_RS42275, SBAL678_RS41650, SBAL678_RS30520, pstA, pstB, SBAL678_RS31335, dauA

Subsystem: Inorganic Ion Transport and Metabolism